# Coenzyme metabolism > FMN/FAD biosynthesis > riboflavin synthase (RibC)

Organism: Beta vulgaris subsp. vulgaris
Source: MapMan bin assignment (MapMan store resource 534)

Genes assigned to this bin (2):
- bv4_085970_ctip
- bv9_206550_rqgr

Identifier: 7.10.8
Parent bin: Coenzyme metabolism > FMN/FAD biosynthesis
